One subsystem of 8030 (GEMsforTrophicLevels), a genome-scale metabolic model of Salmo salar: 18 reactions and 40 genes.

1. HMR_3484, EC 1.14.11.18
   AKG + O2 + phytanoyl-CoA → 2-hydroxyphytanoyl-CoA + CO2 + succinate  (peroxisome)
   Genes: ENSSSAG00000053964
   Evidence: PMID 8954107, 16186124, 11555634

2. HMR_3486, EC 4.1.-.-
   2-hydroxyphytanoyl-CoA → 2(S)-pristanal + formyl-CoA  (peroxisome)
   Genes: ENSSSAG00000010436 or ENSSSAG00000032111 or ENSSSAG00000035943 or ENSSSAG00000039194 or LOC106596819
   Evidence: PMID 10468558, 9166898

3. HMR_3488, EC 1.14.11.18
   2(S)-pristanal + H2O + NAD+ → (2R,6S,10S)-pristanate + 2 H+ + NADH  (peroxisome)
   Genes: ENSSSAG00000053964
   Evidence: PMID 9662422, 11356164

4. HMR_3489, EC 6.2.1.3
   (2R,6S,10S)-pristanate + ATP + CoA ⇌ (2S)-pristanoyl-CoA + AMP + PPi  (peroxisome)
   Genes: ENSSSAG00000003452 or LOC106568845 or ENSSSAG00000005380 or acsl1a or LOC106607018 or ENSSSAG00000034419 or LOC106610003 or ENSSSAG00000054447 or ENSSSAG00000056105 or LOC106603377 or ENSSSAG00000067207 or LOC106584374 or ENSSSAG00000068509 or LOC106612015 or acsl4 or LOC106613839 or LOC106604299
   Evidence: PMID 11356164

5. Alpha-Methylacyl Coenzyme A Racemase, EC 5.1.99.4
   (2R)-pristanoyl-CoA ⇌ (2S)-pristanoyl-CoA  (peroxisome)
   Genes: ENSSSAG00000072539
   Evidence: PMID 11060344, 11060359, 7649182

6. HMR_3498, EC 1.3.3.6
   (2S)-pristanoyl-CoA + O2 → H2O2 + trans-2,3-dehydropristanoyl-CoA  (peroxisome)
   Genes: ENSSSAG00000039321 or LOC100380782 or acox3
   Evidence: PMID 11356164, 9271077, 8387517, 8943006, 15599942

7. HMR_3501, EC 4.2.1.17
   H2O + trans-2,3-dehydropristanoyl-CoA → 3-hydroxypristanoyl-CoA  (peroxisome)
   Genes: (LOC106611334 or LOC106603767) and (ENSSSAG00000052819 or ehhadh) and (eci2 or LOC106590083) and LOC106606271
   Evidence: PMID 11060359, 16385454, 8902629, 9089413

8. HMR_3503, EC 1.1.1.35, 1.1.1.211
   3-hydroxypristanoyl-CoA + NAD+ → 3-ketopristanoyl-CoA + H+ + NADH  (peroxisome)
   Genes: (ENSSSAG00000044969 or ENSSSAG00000045640) and (ENSSSAG00000052819 or ehhadh) and (hsd17b4 or ENSSSAG00000078154)
   Evidence: PMID 11060359, 16385454, 8902629, 9089413

9. 4, 8, 12-Trimethyltridecanoyl Coenzyme A:Propanoyl Coenzyme A C2-4, 8, 12-Trimethyltridecanoyltransferase, EC 2.3.1.154
   3-ketopristanoyl-CoA + CoA → 4,8,12-trimethyltridecanoyl-CoA + propanoyl-CoA  (peroxisome)
   Genes: (ENSSSAG00000044969 or ENSSSAG00000045640) and (myo5b or LOC106568167)
   Evidence: PMID 10706581, 16685654

10. HMR_3506, EC 1.3.3.6
   4,8,12-trimethyltridecanoyl-CoA + O2 → (4R,8R,12R)-trimethyl-(2E)-tridecenoyl-CoA + H2O2  (peroxisome)
   Genes: ENSSSAG00000039321 or LOC100380782 or acox3
   Evidence: PMID 11356164, 9271077, 9469587

11. HMR_3508, EC 4.2.1.17
   (4R,8R,12R)-trimethyl-(2E)-tridecenoyl-CoA + H2O → 3(R)-hydroxy-(4R,8R,12R)-trimethyl-tridecanoyl-CoA  (peroxisome)
   Genes: (LOC106611334 or LOC106603767) and (ENSSSAG00000052819 or ehhadh) and (eci2 or LOC106590083) and LOC106606271
   Evidence: PMID 11060359

12. HMR_3509, EC 1.1.1.35, 1.1.1.211
   3(R)-hydroxy-(4R,8R,12R)-trimethyl-tridecanoyl-CoA + NAD+ → 3-oxo-(4R,8R,12R)-trimethyl-tridecanoyl-CoA + H+ + NADH  (peroxisome)
   Genes: (ENSSSAG00000044969 or ENSSSAG00000045640) and (ENSSSAG00000052819 or ehhadh) and (hsd17b4 or ENSSSAG00000078154)
   Evidence: PMID 11060359

13. HMR_3510, EC 2.3.1.16
   3-oxo-(4R,8R,12R)-trimethyl-tridecanoyl-CoA + CoA → (2R,6R,10R)-trimethyl-hendecanoyl-CoA + acetyl-CoA  (peroxisome)
   Genes: (ENSSSAG00000044969 or ENSSSAG00000045640) and (myo5b or LOC106568167)
   Evidence: PMID 11060359

14. HMR_3511, EC 5.1.99.4
   (2R,6R,10R)-trimethyl-hendecanoyl-CoA → (2S,6R,10R)-trimethyl-hendecanoyl-CoA  (peroxisome)
   Genes: ENSSSAG00000072539
   Evidence: PMID 11060359

15. HMR_3512, EC 1.3.3.6
   (2S,6R,10R)-trimethyl-hendecanoyl-CoA + O2 → (2S,6R,10R)-trimethyl-(2E)-hendecenoyl-CoA + H2O2  (peroxisome)
   Genes: ENSSSAG00000039321 or LOC100380782 or acox3
   Evidence: PMID 11356164, 9271077

16. HMR_3513, EC 4.2.1.17
   (2S,6R,10R)-trimethyl-(2E)-hendecenoyl-CoA + H2O → 3(R)-hydroxy-(2S,6R,10)-trimethyl-hendecanoyl-CoA  (peroxisome)
   Genes: (LOC106611334 or LOC106603767) and (ENSSSAG00000052819 or ehhadh) and (eci2 or LOC106590083) and LOC106606271
   Evidence: PMID 11060359

17. HMR_3514, EC 1.1.1.35, 1.1.1.211
   3(R)-hydroxy-(2S,6R,10)-trimethyl-hendecanoyl-CoA + NAD+ → 3-oxo-(2S,6R,10R)-trimethyl-hendecanoyl-CoA + H+ + NADH  (peroxisome)
   Genes: (ENSSSAG00000044969 or ENSSSAG00000045640) and (ENSSSAG00000052819 or ehhadh) and (hsd17b4 or ENSSSAG00000078154)
   Evidence: PMID 11060359

18. HMR_3515, EC 2.3.1.154
   3-oxo-(2S,6R,10R)-trimethyl-hendecanoyl-CoA + CoA → 4(R),8-dimethyl-nonanoyl-CoA + propanoyl-CoA  (peroxisome)
   Genes: (ENSSSAG00000044969 or ENSSSAG00000045640) and (myo5b or LOC106568167)
   Evidence: PMID 11060359

Subsystem: Beta oxidation of phytanic acid (peroxisomal)